Organism: Trifolium pratense
Source: MapMan bin assignment (PLAZA 5.0)

Genes assigned to this bin (4):
TPR.G20277 TPR.G28054 TPR.G23217 TPR.G18598

MapMan bin: Cytoskeleton organisation > cytoskeleton-plasma membrane-cell wall interface > integrin-like protein (AT14a)
Identifier: 20.6.1
Parent bin: Cytoskeleton organisation > cytoskeleton-plasma membrane-cell wall interface
